# Monobactam biosynthesis - Hominenteromicrobium mulieris
KEGG pathway hmb00261
Organism: Hominenteromicrobium mulieris (Prokaryotes > Bacteria > Clostridia > Hominenteromicrobium)
Derived from the reference map by orthology, which does not show that the pathway is active here.
Only part of this genome's gene assignments is listed here.
Class: Metabolism > Biosynthesis of other secondary metabolites

Reactions:
* Pyruvate + L-Aspartate 4-semialdehyde => (2S,4S)-4-Hydroxy-2,3,4,5-tetrahydrodipicolinate. L-Aspartate 4-semialdehyde + Pyruvate <=> (2S,4S)-4-Hydroxy-2,3,4,5-tetrahydrodipicolinate + H2O (R10147, EC 4.3.3.7). Catalysed by 4-hydroxy-tetrahydrodipicolinate synthase: dapA (ACI0CA_07395).
* (2S,4S)-4-Hydroxy-2,3,4,5-tetrahydrodipicolinate => 2,3,4,5-Tetrahydrodipicolinate. 2,3,4,5-Tetrahydrodipicolinate + NAD+ + H2O <=> (2S,4S)-4-Hydroxy-2,3,4,5-tetrahydrodipicolinate + NADH + H+ (R04198, EC 1.17.1.8). Catalysed by 4-hydroxy-tetrahydrodipicolinate reductase: dapB (ACI0CA_07390).
* (2S,4S)-4-Hydroxy-2,3,4,5-tetrahydrodipicolinate => 2,3,4,5-Tetrahydrodipicolinate. 2,3,4,5-Tetrahydrodipicolinate + NADP+ + H2O <=> (2S,4S)-4-Hydroxy-2,3,4,5-tetrahydrodipicolinate + NADPH + H+ (R04199, EC 1.17.1.8). Catalysed by 4-hydroxy-tetrahydrodipicolinate reductase: dapB.

Other genes on the map:
* asd (ACI0CA_07400): aspartate-semialdehyde dehydrogenase [K00133; EC 1.2.1.11]
